Clusters of the STRING functional association network
Organism: Arabidopsis thaliana

Mixed, incl. 11-S seed storage protein, plant, and SNF2 domain-containing protein CLSY/DRD1: F4JA84_ARATH, F4JE17_ARATH, T22A15.6, F24B9.13, Q9LVF7_ARATH
Mixed, incl. DNA replication factor A complex, and Replication factor A protein 3: AT3G31550, F20O9.120, RPA3B, RPA2B, Q8RYC3_ARATH, RPA1C, RPA1D, RPA3A, RPA1B, RPA1A, F20B24.1, RPA2A, F5O8.30, F11M21.26
DNA replication factor A complex: RPA2B, RPA1D, RPA1B, RPA1A, RPA2A
Mixed, incl. Ribosomal protein S21e, and Ribosomal protein S28e: RPS11A, RPSaA, RPS21B, RPS12A, RPS28A
Mismatch repair: F20O9.120, Q8RYC3_ARATH, F20B24.1, F5O8.30, F11M21.26
Mitochondrial genome maintenance, and Whirly transcription factor: A8MQG8_ARATH, POLIA, RECG, WHY3, MSH1, POLIB, OSB3, RECA3, WHY2, OSB1, RECA2
Mixed, incl. DNA recombination and repair protein RecA, C-terminal, and Mitochondrial DNA repair: RECG, MSH1, RECA3, WHY2, OSB1, RECA2
Sister chromatid segregation, and DNA topoisomerase activity: F11O6.12, HEB1, GYRB3, SCC2, CTF7, B3H4K2_ARATH, B3H5K3_ARATH, T5M16.19, AtWAPL1, F4J1Q3_ARATH, F4J246_ARATH, NSE4B, EMB2656, GIL1, dl3985w, TOP1A, TOP2, CAPH, SMC3, MAPKKK21, SMC1, emb1379, MMS21, TDP1, MXH1.3, SYN4, SMC2-1, NSE4A, AtWAPL2, GYRA, SCC4, SMC6B, TOP1B, SMC4, MJE4.15, SMC6A, K19P17.13, SYN3, SYN2, SMC5, CAPH2, SYN1, F15H21.17, SMC2-2, GYRBC, T32A16.100, F12A24.8
Mixed, incl. Mitotic Telophase/Cytokinesis, and DNA condensation: F11O6.12, HEB1, SCC2, CTF7, B3H5K3_ARATH, T5M16.19, AtWAPL1, F4J1Q3_ARATH, F4J246_ARATH, NSE4B, EMB2656, GIL1, dl3985w, CAPH, SMC3, MAPKKK21, SMC1, emb1379, MMS21, SYN4, SMC2-1, NSE4A, AtWAPL2, SCC4, SMC6B, SMC4, MJE4.15, SMC6A, SYN3, SYN2, SMC5, CAPH2, SYN1, F15H21.17, SMC2-2, T32A16.100, F12A24.8
Mitotic Telophase/Cytokinesis, and DNA condensation: HEB1, SCC2, CTF7, B3H5K3_ARATH, T5M16.19, AtWAPL1, F4J1Q3_ARATH, F4J246_ARATH, EMB2656, GIL1, dl3985w, CAPH, SMC3, MAPKKK21, SMC1, SYN4, SMC2-1, AtWAPL2, SCC4, SMC4, SYN3, SYN2, CAPH2, SYN1, SMC2-2, F12A24.8
Mitotic Telophase/Cytokinesis: SCC2, CTF7, B3H5K3_ARATH, T5M16.19, AtWAPL1, GIL1, SMC3, SMC1, SYN4, AtWAPL2, SCC4, SYN3, SYN2, SYN1
Regulation of cohesin loading, and SMC loading complex: SCC2, CTF7, AtWAPL1, SMC3, SCC4, SYN1
Cohesin complex, and Wings apart-like protein: B3H5K3_ARATH, SMC1, SYN4, AtWAPL2, SYN2
DNA condensation, and Condensin complex: HEB1, F4J1Q3_ARATH, F4J246_ARATH, EMB2656, dl3985w, CAPH, MAPKKK21, SMC2-1, SMC4, CAPH2, SMC2-2
Condensin complex, and Condensation of Prometaphase Chromosomes: HEB1, F4J1Q3_ARATH, dl3985w, MAPKKK21, CAPH2, SMC2-2
Mitotic chromosome condensation: F4J246_ARATH, EMB2656, CAPH, SMC2-1, SMC4
Smc5-Smc6 complex: F11O6.12, NSE4B, emb1379, MMS21, NSE4A, SMC6B, MJE4.15, SMC6A, SMC5, F15H21.17
Smc5-Smc6 complex: emb1379, MMS21, NSE4A, SMC6A, SMC5
DNA topological change: GYRB3, B3H4K2_ARATH, TOP1A, TOP2, TDP1, GYRA, TOP1B, GYRBC
Homologous chromosome pairing at meiosis, and Meiosis: F14H20.6, ZIP4, HEI10, ASY1, FIGL1, MSH4, MPS1, SHOC1, FANCM, PRD1, ZIP1, SCC3, ZYP1B, CPL4, ASY3, PRD3, PHS1, MER3, MTOPVIB, RMI1, XRI1, MND1, PCH2, MHF2, RECQL4A, MIP1, DFO, MHF1, RECQL4B, HOP2-2, ZYP1A, HOP1, ZIP2, TOP3A, SPO11-2, SPO11-1, GR1
Mixed, incl. Homologous chromosome pairing at meiosis, and Resolution of meiotic recombination intermediates: ZIP4, HEI10, ASY1, FIGL1, MSH4, MPS1, SHOC1, FANCM, PRD1, ZIP1, SCC3, ZYP1B, CPL4, ASY3, PRD3, PHS1, MER3, MTOPVIB, RMI1, PCH2, MHF2, RECQL4A, DFO, MHF1, RECQL4B, ZYP1A, HOP1, ZIP2, TOP3A, SPO11-2, SPO11-1, GR1
Meiotic DNA double-strand break formation, and Homologous chromosome segregation: ASY1, MPS1, PRD1, ZIP1, SCC3, ZYP1B, CPL4, ASY3, PRD3, PHS1, MTOPVIB, PCH2, DFO, ZYP1A, HOP1, SPO11-2, SPO11-1, GR1
Meiotic DNA double-strand break formation, and Flap-structured DNA binding: MPS1, PRD1, CPL4, PRD3, PHS1, MTOPVIB, PCH2, DFO, SPO11-2, SPO11-1, GR1
Meiotic DNA double-strand break formation: MPS1, PRD1, MTOPVIB, SPO11-2, SPO11-1
Mixed, incl. Synaptonemal complex assembly, and Preprotein binding: ASY1, ZIP1, ZYP1B, ASY3, HOP1
Resolution of meiotic recombination intermediates, and This DNA-binding domain is found in the RecQ helicase among others and has a helix-turn-helix structure. The RQC domain, found only in RecQ family enzymes, is a high affinity G4 DNA binding domain PUBMED:16530788.: ZIP4, HEI10, FIGL1, MSH4, SHOC1, FANCM, MER3, RMI1, MHF2, RECQL4A, MHF1, RECQL4B, ZIP2, TOP3A
Mixed, incl. FANCM-MHF complex, and This DNA-binding domain is found in the RecQ helicase among others and has a helix-turn-helix structure. The RQC domain, found only in RecQ family enzymes, is a high affinity G4 DNA binding domain PUBMED:16530788.: FIGL1, FANCM, RMI1, MHF2, RECQL4A, MHF1, RECQL4B, TOP3A
Protein XRI1, and Leucine zipper with capping helix domain: F14H20.6, XRI1, MND1, MIP1, HOP2-2
Mixed, incl. Delta DNA polymerase complex, and MINDY deubiquitinase: F7H19.140, RPA1E, MQM1.12, POLD4, NAC103, POLD3
Mixed, incl. Protein of unknown function (DUF3339), and Seed morphogenesis: T13D8.18, T13D8.25, NAC067, T8P19.170, NAC018
Mixed, incl. PIF1-like helicase, and Cytochrome P450, E-class, group IV: DJC73, CYP702A5, Q45GK3_ARATH, PCMP-E1-2, CYP96A5, CYP89A5
Cyclin, and Cyclin binding: CYCA3-3, CKS1, CDKF-1, CDKA-1, CDKB1-1, CYCB1-1, CYCD1-1, CYCD3-1, CYCA2-2, SDS, CYCD5-1, CDKB1-2, CYCA2-3, CYCB1-2, CYCB2-1, CYCB1-3, CYCB2-2, CYCA2-1, CYCA3-4, KRP1-2, CDC25, FZR2, WEE1, F26H11.16, CDKB2-1, CDKB2-2, F16M2.180, CYCA3-2, CYCA1-1, CYCA2-4, CYCD3-2, CYCA3-1, E2FA, DPA, CYCU1-1, F10B6.17, CYCU2-2, CKS2, CYCD3-3
Mitotic cell cycle phase transition, and Positive regulation of cyclin-dependent protein kinase activity: CKS1, CDKF-1, CDKA-1, CDKB1-1, CYCB1-1, CYCD1-1, CYCD3-1, SDS, CYCD5-1, CDKB1-2, CYCA2-3, CYCB1-2, CYCB2-1, CYCB1-3, CYCA2-1, CYCA3-4, KRP1-2, CDC25, FZR2, WEE1, F26H11.16, CDKB2-1, CDKB2-2, F16M2.180, CYCA1-1, CYCA2-4, CYCD3-2, CYCA3-1, E2FA, DPA, F10B6.17, CKS2, CYCD3-3
Guard mother cell differentiation, and Cyclin: CKS1, CDKA-1, CDKB1-1, CYCB1-1, CYCD1-1, CYCD3-1, CYCD5-1, CDKB1-2, CYCA2-3, CYCB1-3, CYCA3-4, KRP1-2, FZR2, CDKB2-1, CYCA2-4, CYCD3-2, CYCA3-1, E2FA, DPA, CKS2, CYCD3-3
Guard mother cell differentiation, and E2F-DP heterodimerization region: CDKA-1, CDKB1-1, CYCB1-1, CYCD3-1, CYCA2-3, KRP1-2, FZR2, CYCD3-2, E2FA, DPA, CYCD3-3
Mixed, incl. E2F-DP heterodimerization region, and Positive regulation of stomatal complex development: CDKB1-1, CYCB1-1, CYCA2-3, FZR2, E2FA, DPA
Guard mother cell differentiation: CDKA-1, CYCD3-1, KRP1-2, CYCD3-2, CYCD3-3
Cyclin-dependent kinase, regulatory subunit, and Cyclin: CKS1, CYCD1-1, CYCD5-1, CDKB1-2, CYCB1-3, CYCA3-4, CDKB2-1, CYCA2-4, CYCA3-1, CKS2
Mixed, incl. Cyclin-dependent kinase, regulatory subunit, and Regulation of stomatal complex patterning: CYCD5-1, CDKB1-2, CYCB1-3, CYCA3-1, CKS2
Mixed, incl. Polo-like kinase mediated events, and Cyclin A/B-like: CDKF-1, SDS, CYCB1-2, CYCB2-1, CYCA2-1, CDC25, WEE1, F26H11.16, CDKB2-2, F16M2.180, CYCA1-1, F10B6.17
